Target: Znhit1
Organism: Mus musculus (translated from human by orthology)
Identifier: Q8R331
Protein name: Zinc finger HIT domain-containing protein 1

Regulation collected from pathway and interaction resources:
Mapk14 (Mitogen-activated protein kinase 14) activates Znhit1 [BioGRID, HINT, HPRD, IntAct, Lit-BM-17, PhosphoSite, SIGNOR, SPIKE, dbPTM, iPTMnet; PMID 17380123, 18624398, 20473270]
Mapk11 (Mitogen-activated protein kinase 11) acts on Znhit1 [HPRD, dbPTM; PMID 17380123]
Ar (Androgen receptor) regulates transcription of Znhit1 [HTRIdb; PMID 20610535]
Phosphorylation at Thr103 by Mapk11 [HPRD, KEA, PhosphoSite, SIGNOR, dbPTM; PMID 17380123]; Mapk14 [HPRD, KEA, PhosphoSite, SIGNOR, dbPTM; PMID 17380123]
Binding partners, no direction known: Actl6a [HINT, SPIKE; PMID 15647280, 16230350, 33961781, 17145710]; Actr6 [HINT, IntAct, SPIKE; PMID 15647280, 16230350, 20473270, 33961781, 38331872, 17145710]; Csnk2b [HPRD, SPIKE; PMID 14667819, 16713569]; Dmap1 [HINT, SPIKE; PMID 15647280, 16230350, 33961781, 17145710]; H2az1 [HINT, IntAct; PMID 20473270, 33961781, 35271311]; H2az2 [HINT, IntAct; PMID 20473270, 33961781, 35271311]; Ruvbl1 [HINT, SPIKE; PMID 15647280, 16230350, 33961781, 35271311, 38331872, 17145710]; Ruvbl2 [HINT, SPIKE; PMID 15647280, 16230350, 33961781, 35271311, 38331872, 17145710]; Vps72 [HINT, SPIKE; PMID 15647280, 16230350, 33961781, 17145710]; Yeats4 [HINT, SPIKE; PMID 15647280, 16230350, 26496610, 33961781, 17145710]